# Pyruvate metabolism - Thermotoga maritima MSB8
KEGG pathway tmm00620
Organism: Thermotoga maritima MSB8 (Prokaryotes > Bacteria > Thermotogota > Thermotoga)
Genes are placed on KEGG's reference pathway by orthology. The organism may not use every step.
Class: Metabolism > Carbohydrate metabolism

Phosphate acetyltransferase-acetate kinase pathway, acetyl-CoA => acetate (module M00579, complete in this genome):
1. Acetyl-CoA <=> Acetyl phosphate. Acetyl-CoA + Orthophosphate <=> CoA + Acetyl phosphate (R00230, EC 2.3.1.8). Catalysed by phosphate acetyltransferase: Tmari_1136; putative phosphotransacetylase: Tmari_0373.
2. Acetyl phosphate <=> Acetate. ATP + Acetate <=> ADP + Acetyl phosphate (R00315, EC 2.7.2.1). Catalysed by acetate kinase: Tmari_0272.

Further reactions:
Pyruvate <=> Acetyl-CoA. 2 Reduced ferredoxin + Acetyl-CoA + CO2 + 2 H+ <=> 2 Oxidized ferredoxin + Pyruvate + CoA (R01196, EC 1.2.7.1, 1.2.7.11). Catalysed by pyruvate ferredoxin oxidoreductase alpha subunit: Tmari_0014; pyruvate ferredoxin oxidoreductase beta subunit: Tmari_0015; pyruvate ferredoxin oxidoreductase delta subunit: Tmari_0013; pyruvate ferredoxin oxidoreductase gamma subunit: Tmari_0012; 2-oxoglutarate/2-oxoacid ferredoxin oxidoreductase subunit alpha: Tmari_1767, Tmari_1171, Tmari_0880; 2-oxoglutarate/2-oxoacid ferredoxin oxidoreductase subunit beta: Tmari_1768, Tmari_1172, Tmari_0402.
Enzyme N6-(dihydrolipoyl)lysine <=> Enzyme N6-(lipoyl)lysine. Enzyme N6-(dihydrolipoyl)lysine + NAD+ <=> Enzyme N6-(lipoyl)lysine + NADH + H+ (R07618, EC 1.8.1.4). Catalysed by dihydrolipoyl dehydrogenase: Tmari_0379.
Pyruvate <=> Phosphoenolpyruvate. ATP + Pyruvate + Orthophosphate <=> AMP + Phosphoenolpyruvate + Diphosphate (R00206, EC 2.7.9.1). Catalysed by pyruvate, orthophosphate dikinase: Tmari_0270.
Phosphoenolpyruvate => Pyruvate. ATP + Pyruvate <=> ADP + Phosphoenolpyruvate (R00200, EC 2.7.1.40). Catalysed by pyruvate kinase: Tmari_0206.
Acetyl phosphate => Acetate. Acetyl phosphate + H2O <=> Acetate + Orthophosphate (R00317, EC 3.6.1.7). Catalysed by acylphosphatase: Tmari_1572.
(S)-Malate <=> Pyruvate. (S)-Malate + NAD+ <=> Pyruvate + CO2 + NADH + H+ (R00214, EC 1.1.1.38). Catalysed by malate dehydrogenase (oxaloacetate-decarboxylating): Tmari_0539.
Acetyl-CoA => alpha-Isopropylmalate. alpha-Isopropylmalate + CoA <=> Acetyl-CoA + 3-Methyl-2-oxobutanoic acid + H2O (R01213, EC 2.3.3.13). Catalysed by 2-isopropylmalate synthase: Tmari_0549, Tmari_0550.
Phosphoenolpyruvate => Pyruvate. Nucleoside triphosphate + Pyruvate <=> NDP + Phosphoenolpyruvate (R02320, EC 2.7.1.40). Catalysed by pyruvate kinase: Tmari_0206.
Oxaloacetate => Pyruvate. Oxaloacetate + 2 Sodium cation <=> Pyruvate + CO2 + 2 Sodium cation (R12212, EC 7.2.4.2). Catalysed by oxaloacetate decarboxylase (Na+ extruding) subunit alpha: Tmari_0126; carboxybiotin decarboxylase: Tmari_0882.
(S)-Malate <=> Fumarate. (S)-Malate <=> Fumarate + H2O (R01082, EC 4.2.1.2). Catalysed by fumarate hydratase subunit alpha: Fumarate hydratase class I (Tmari_0537); fumarate hydratase subunit beta: Fumarate hydratase class I (Tmari_0538).
(S)-Lactate <=> Pyruvate. (S)-Lactate + NAD+ <=> Pyruvate + NADH + H+ (R00703, EC 1.1.1.27). Catalysed by L-lactate dehydrogenase: Tmari_1882.
Ethanol <=> Acetaldehyde. Ethanol + NAD+ <=> Acetaldehyde + NADH + H+ (R00754, EC 1.1.1.1). Catalysed by alcohol dehydrogenase: Alcohol dehydrogenase (Tmari_0108), Tmari_0922.
(R)-S-Lactoylglutathione => (R)-Lactate. (R)-S-Lactoylglutathione + H2O <=> Glutathione + (R)-Lactate (R01736, EC 3.1.2.6). Catalysed by hydroxyacylglutathione hydrolase: Tmari_1303.

Modules complete in this genome:
Phosphate acetyltransferase-acetate kinase pathway, acetyl-CoA => acetate (M00579)
Pyruvate oxidation, pyruvate => acetyl-CoA (M00307)
